AGORA2 Clostridium clostridioforme 90A6: Benzoate degradation
Organism: Clostridium clostridioforme 90A6
3 reactions and 4 genes.

reaction | equation | compartment | EC | gene rule | PMID
4-oxalocrotonate tautomerase | 2-Hydroxymuconate ⇌ 4-Oxalocrotonate | cytosol | 5.3.2.6 | WP_002587135.1 | -
4-Carboxy-2-hydroxymuconate semialdehyde Hydrolase | 4-Carboxy-2-hydroxymuconate semialdehyde + H2O ⇌ 4-Carboxy-2-oxo-4-pentenoate + Formate + H+ | cytosol | - | HMPREF1083_RS03350 | -
4-carboxymuconolactone decarboxylase | 2-Carboxy-2,5-dihydro-5-oxofuran-2-acetate + H+ → 5-Oxo-4,5-dihydrofuran-2-acetate + CO2 | cytosol | 4.1.1.44 | HMPREF1083_RS11145 or WP_002585584.1 | -